Selenocompound metabolism - Fluviicola taffensis
KEGG pathway fte00450
Organism: Fluviicola taffensis (Prokaryotes > Bacteria > Bacteroidota > Fluviicola)
Derived from the reference map by orthology, which does not show that the pathway is active here.
Class: Metabolism > Metabolism of other amino acids

[Reactions]
L-Selenocysteine => L-Alanine + Hydrogen selenide. L-Selenocysteine + Reduced acceptor <=> Hydrogen selenide + L-Alanine + Acceptor (R03599, EC 4.4.1.16). Catalysed by cysteine desulfurase / selenocysteine lyase: cysteine desulfurase (Fluta_2078).
Selenate => Adenylyl selenate. ATP + Selenate <=> Diphosphate + Adenylyl selenate (R04929, EC 2.7.7.4). Catalysed by sulfate adenylyltransferase subunit 1: Fluta_3921; sulfate adenylyltransferase subunit 2: Fluta_3922.
Se-Methyl-L-selenocysteine => Methaneselenol. Se-Methyl-L-selenocysteine + H2O <=> Pyruvate + Ammonia + Methaneselenol (R09366, EC 4.4.1.1). Catalysed by cystathionine gamma-lyase: Fluta_1214.
Selenohomocysteine => L-Selenomethionine. Selenohomocysteine + 5-Methyltetrahydropteroyltri-L-glutamate <=> L-Selenomethionine + Tetrahydropteroyltri-L-glutamate (R09365, EC 2.1.1.13). Catalysed by 5-methyltetrahydrofolate--homocysteine methyltransferase: Fluta_1067, Fluta_1068.
L-Selenomethionine => Methaneselenol. L-Selenomethionine + H2O <=> Methaneselenol + Ammonia + 2-Oxobutanoate (R04770, EC 4.4.1.1). Catalysed by cystathionine gamma-lyase: Fluta_1214.
L-Selenomethionine => Selenomethionyl-tRNA(Met). ATP + L-Selenomethionine + tRNA(Met) <=> AMP + Diphosphate + Selenomethionyl-tRNA(Met) (R04773, EC 6.1.1.10). Catalysed by methionyl-tRNA synthetase: Fluta_1514.
Selenite => Hydrogen selenide. Hydrogen selenide + 3 NADP+ + 3 H2O <=> Selenite + 3 NADPH + 5 H+ (R03596, EC 1.8.1.9). Catalysed by thioredoxin reductase (NADPH): Fluta_0828, Fluta_3453, Fluta_3920.
Methylselenic acid => Methaneselenol. 2 NADPH + 2 H+ + Methylselenic acid <=> 2 NADP+ + 2 H2O + Methaneselenol (R09372, EC 1.8.1.9). Catalysed by thioredoxin reductase (NADPH): Fluta_0828, Fluta_3453, Fluta_3920.
